Na+-translocating NADH dehydrogenase in Xianfuyuplasma coldseepsis zrk13

Genome GCF_014023125.1 (Mycoplasmota); 4 of 7 orthologous groups present.

- NqrC, Na+-transporting NADH:ubiquinone oxidoreductase, subunit NqrC (COG2869; EC 7.2.1.1): G4Z02_RS00560 (WP_258877899.1, 187 aa), G4Z02_RS06750 (WP_258877253.1, 192 aa)
  a ubiquinone + n Na(+)(in) + NADH + H(+) = a ubiquinol + n Na(+)(out) + NAD(+)
- NqrD, Na+-transporting NADH:ubiquinone oxidoreductase, subunit NqrD (COG1347; EC 7.2.1.1): G4Z02_RS06745 (WP_258877252.1, 207 aa)
  a ubiquinone + n Na(+)(in) + NADH + H(+) = a ubiquinol + n Na(+)(out) + NAD(+)
- NqrE, Na+-transporting NADH:ubiquinone oxidoreductase, subunit NqrE (COG2209; EC 7.2.1.1): G4Z02_RS06740 (WP_258877251.1, 193 aa)
  a ubiquinone + n Na(+)(in) + NADH + H(+) = a ubiquinol + n Na(+)(out) + NAD(+)
- NqrF, Na+-transporting NADH:ubiquinone oxidoreductase, subunit NqrF (COG2871; EC 7.2.1.1): G4Z02_RS06735 (WP_258877250.1, 360 aa)
  a ubiquinone + n Na(+)(in) + NADH + H(+) = a ubiquinol + n Na(+)(out) + NAD(+)
Not found in this genome: NqrA (COG1726), NqrB (COG1805), NqrM (COG2991)
